# Lipopolysaccharide biosynthesis - Isoalcanivorax pacificus
KEGG pathway apac00540
Organism: Isoalcanivorax pacificus (Prokaryotes > Bacteria > other Gammaproteobacteria > Isoalcanivorax)
The steps and any description are KEGG's general ones. This genome's genes are matched to them by orthology.
Class: Metabolism > Glycan biosynthesis and metabolism

KDO2-lipid A biosynthesis, Raetz pathway, LpxL-LpxM type (module M00060, partly present):
1) UDP-N-acetyl-alpha-D-glucosamine => UDP-3-O-(3-hydroxytetradecanoyl)-N-acetylglucosamine. (3R)-3-Hydroxytetradecanoyl-[acyl-carrier protein] + UDP-N-acetyl-alpha-D-glucosamine <=> Acyl-carrier protein + UDP-3-O-(3-hydroxytetradecanoyl)-N-acetylglucosamine (R04567, EC 2.3.1.129). Catalysed by UDP-N-acetylglucosamine acyltransferase: S7S_12040.
2) UDP-3-O-(3-hydroxytetradecanoyl)-N-acetylglucosamine => UDP-3-O-(3-hydroxytetradecanoyl)-D-glucosamine. UDP-3-O-(3-hydroxytetradecanoyl)-N-acetylglucosamine + H2O <=> UDP-3-O-(3-hydroxytetradecanoyl)-D-glucosamine + Acetate (R04587, EC 3.5.1.108). Catalysed by UDP-3-O-[3-hydroxymyristoyl] N-acetylglucosamine deacetylase: lpxC (S7S_04845).
3) UDP-3-O-(3-hydroxytetradecanoyl)-D-glucosamine => UDP-2,3-bis(3-hydroxytetradecanoyl)glucosamine. UDP-3-O-(3-hydroxytetradecanoyl)-D-glucosamine + (3R)-3-Hydroxytetradecanoyl-[acyl-carrier protein] <=> UDP-2,3-bis(3-hydroxytetradecanoyl)glucosamine + Acyl-carrier protein (R04550, EC 2.3.1.191). Catalysed by UDP-3-O-[3-hydroxymyristoyl] glucosamine N-acyltransferase: S7S_12050.
4) UDP-2,3-bis(3-hydroxytetradecanoyl)glucosamine => Lipid X. UDP-2,3-bis(3-hydroxytetradecanoyl)glucosamine + H2O <=> UMP + Lipid X (R04549, EC 3.6.1.54). Catalysed by UDP-2,3-diacylglucosamine hydrolase: S7S_09915.
5) UDP-2,3-bis(3-hydroxytetradecanoyl)glucosamine + Lipid X => Lipid A disaccharide. UDP-2,3-bis(3-hydroxytetradecanoyl)glucosamine + Lipid X <=> UDP + Lipid A disaccharide (R04606, EC 2.4.1.182). Catalysed by lipid-A-disaccharide synthase: S7S_12035.
6) Lipid A disaccharide => 2,3,2'3'-Tetrakis(3-hydroxytetradecanoyl)-D-glucosaminyl-1,6-beta-D-glucosamine 1,4'-bisphosphate. ATP + Lipid A disaccharide <=> ADP + 2,3,2'3'-Tetrakis(3-hydroxytetradecanoyl)-D-glucosaminyl-1,6-beta-D-glucosamine 1,4'-bisphosphate (R04657, EC 2.7.1.130). Catalysed by tetraacyldisaccharide 4'-kinase: S7S_09975.
7) 2,3,2'3'-Tetrakis(3-hydroxytetradecanoyl)-D-glucosaminyl-1,6-beta-D-glucosamine 1,4'-bisphosphate => 3-Deoxy-D-manno-octulosonyl-lipid IV(A). 2,3,2'3'-Tetrakis(3-hydroxytetradecanoyl)-D-glucosaminyl-1,6-beta-D-glucosamine 1,4'-bisphosphate + CMP-3-deoxy-D-manno-octulosonate <=> 3-Deoxy-D-manno-octulosonyl-lipid IV(A) + CMP (R04658, EC 2.4.99.12). Catalysed by 3-deoxy-D-manno-octulosonic-acid transferase: S7S_02330.
8) 3-Deoxy-D-manno-octulosonyl-lipid IV(A) => KDO2-lipid IVA. 3-Deoxy-D-manno-octulosonyl-lipid IV(A) + CMP-3-deoxy-D-manno-octulosonate <=> KDO2-lipid IVA + CMP (R05074, EC 2.4.99.13). Catalysed by 3-deoxy-D-manno-octulosonic-acid transferase: S7S_02330.
9) KDO2-lipid IVA => Lauroyl-KDO2-lipid IV(A). Dodecanoyl-[acyl-carrier protein] + KDO2-lipid IVA <=> Lauroyl-KDO2-lipid IV(A) + Acyl-carrier protein (R05146, EC 2.3.1.241). Catalysed by Kdo2-lipid IVA lauroyltransferase/acyltransferase: S7S_02295, S7S_17900, S7S_09930, S7S_02310.
10) Lauroyl-KDO2-lipid IV(A) => KDO2-lipid A. Reaction R05075. No gene is listed for this step.

Further reactions:
4'-Dephosphorylated 1-PEtN-KDO-lipid A => H. pylori KDO-lipid A. 4'-Dephosphorylated 1-PEtN-KDO-lipid A + H2O <=> H. pylori KDO-lipid A + (R)-3-(Tetradecanoyloxy)hexadecanoic acid (R12204, EC 3.1.1.-). Catalysed by lipid A 3-O-deacylase: S7S_00175.
KDO2-lipid A => 3'-O-Deacylated KDO2-lipid A. KDO2-lipid A + H2O <=> 3'-O-Deacylated KDO2-lipid A + (R)-3-(Tetradecanoyloxy)tetradecanoic acid (R12196, EC 3.1.1.-). Catalysed by lipid A 3-O-deacylase: S7S_00175.
KDO2-lipid A => (S)-2-Hydroxymyristate-modified lipid A. KDO2-lipid A + 2-Oxoglutarate + Oxygen <=> (S)-2-Hydroxymyristate-modified lipid A + Succinate + CO2 (R12210, EC 1.14.11.-). Catalysed by beta-hydroxylase: S7S_04020, S7S_00720.
D-Arabinose 5-phosphate => 3-Deoxy-D-manno-octulosonate 8-phosphate. 3-Deoxy-D-manno-octulosonate 8-phosphate + Orthophosphate <=> Phosphoenolpyruvate + D-Arabinose 5-phosphate + H2O (R03254, EC 2.5.1.55). Catalysed by 2-dehydro-3-deoxyphosphooctonate aldolase (KDO 8-P synthase): S7S_11995.
3-Deoxy-D-manno-octulosonate 8-phosphate => 3-Deoxy-D-manno-octulosonate. 3-Deoxy-D-manno-octulosonate 8-phosphate + H2O <=> 3-Deoxy-D-manno-octulosonate + Orthophosphate (R03350, EC 3.1.3.45). Catalysed by 3-deoxy-D-manno-octulosonate 8-phosphate phosphatase (KDO 8-P phosphatase): S7S_04570.
3-Deoxy-D-manno-octulosonate => CMP-3-deoxy-D-manno-octulosonate. CTP + 3-Deoxy-D-manno-octulosonate <=> Diphosphate + CMP-3-deoxy-D-manno-octulosonate (R03351, EC 2.7.7.38). Catalysed by 3-deoxy-manno-octulosonate cytidylyltransferase (CMP-KDO synthetase): S7S_09970.
Sedoheptulose 7-phosphate <=> D-glycero-beta-D-manno-Heptose 7-phosphate (R05645, EC 5.3.1.28). Catalysed by D-sedoheptulose 7-phosphate isomerase: S7S_04750.
D-glycero-beta-D-manno-Heptose 7-phosphate => D-glycero-beta-D-manno-Heptose 1,7-bisphosphate. ATP + D-glycero-beta-D-manno-Heptose 7-phosphate <=> ADP + D-glycero-beta-D-manno-Heptose 1,7-bisphosphate (R05646, EC 2.7.1.167). Catalysed by D-beta-D-heptose 7-phosphate kinase / D-beta-D-heptose 1-phosphate adenosyltransferase: S7S_02315.
D-glycero-beta-D-manno-Heptose 1,7-bisphosphate => D-glycero-beta-D-manno-Heptose 1-phosphate. D-glycero-beta-D-manno-Heptose 1,7-bisphosphate + H2O <=> D-glycero-beta-D-manno-Heptose 1-phosphate + Orthophosphate (R05647, EC 3.1.3.82). Catalysed by D-glycero-D-manno-heptose 1,7-bisphosphate phosphatase: S7S_00040.
D-glycero-beta-D-manno-Heptose 1-phosphate => ADP-D-glycero-beta-D-manno-heptose. ATP + D-glycero-beta-D-manno-Heptose 1-phosphate <=> Diphosphate + ADP-D-glycero-beta-D-manno-heptose (R05644, EC 2.7.7.70). Catalysed by D-beta-D-heptose 7-phosphate kinase / D-beta-D-heptose 1-phosphate adenosyltransferase: S7S_02315.
Sedoheptulose 7-phosphate <=> D-glycero-alpha-D-manno-Heptose 7-phosphate (R09769, EC 5.3.1.28). Catalysed by D-sedoheptulose 7-phosphate isomerase: S7S_04750.
D-glycero-alpha-D-manno-Heptose 1,7-bisphosphate => D-glycero-alpha-D-manno-Heptose 1-phosphate. D-glycero-alpha-D-manno-Heptose 1,7-bisphosphate + H2O <=> D-glycero-alpha-D-manno-Heptose 1-phosphate + Orthophosphate (R09771, EC 3.1.3.83). Catalysed by D-glycero-D-manno-heptose 1,7-bisphosphate phosphatase: S7S_00040.
Octadecanoyl-[acyl-carrier protein] + H. pylori KDO2-lipid IVA <=> Stearoyl-KDO2-lipid IVA + Acyl-carrier protein (R12193, EC 2.3.1.-). Catalysed by Kdo2-lipid IVA lauroyltransferase/acyltransferase: S7S_02295, S7S_17900, S7S_09930, S7S_02310.
D-Arabinose 5-phosphate <=> D-Ribulose 5-phosphate (R01530, EC 5.3.1.13). Catalysed by arabinose-5-phosphate isomerase: S7S_04575.
3-Deoxy-D-manno-octulosonyl-lipid IV(A) + CMP-3-deoxy-D-manno-octulosonate <=> Di[3-deoxy-D-manno-octulosonyl]-lipid IV(A) + CMP (R06285, EC 2.4.99.13). Catalysed by 3-deoxy-D-manno-octulosonic-acid transferase: S7S_02330.

Other genes on the map:
S7S_02255: lipopolysaccharide heptosyltransferase I [K02841; EC 2.4.99.23]
S7S_02250: lipopolysaccharide heptosyltransferase II [K02843; EC 2.4.99.24]
S7S_02265: lipopolysaccharide core heptose(I) kinase RfaP [K02848; EC 2.7.1.235]
S7S_13715: heptosyltransferase II [K02849; EC 2.4.99.25]
S7S_02260: glucosyltransferase I RfaG [K02844; EC 2.4.1.-]
